Pathway: Pentose and glucuronate interconversions - Corynebacterium glyciniphilum
KEGG pathway cgy00040
Organism: Corynebacterium glyciniphilum (Prokaryotes > Bacteria > Actinomycetota > Corynebacterium)
Projected from a reference pathway through KEGG orthologs, so not all of it need apply to this organism.
Class: Metabolism > Carbohydrate metabolism

[Reactions]
- D-Xylulose <=> D-Xylulose 5-phosphate. ATP + D-Xylulose <=> ADP + D-Xylulose 5-phosphate (R01639, EC 2.7.1.17). Catalysed by xylulokinase: xylB (CGLY_07510).
- D-Glucose 1-phosphate => UDP-glucose. UTP + D-Glucose 1-phosphate <=> Diphosphate + UDP-glucose (R00289, EC 2.7.7.9). Catalysed by UTP--glucose-1-phosphate uridylyltransferase: CGLY_04895.
- L-Gulonate <=> D-Fructuronate. L-Gulonate + NAD+ <=> D-Fructuronate + NADH + H+ (R10848, EC 1.1.1.380). Catalysed by L-gulonate 5-dehydrogenase: CGLY_14840.
- D-Ribulose 5-phosphate <=> D-Xylulose 5-phosphate (R01529, EC 5.1.3.1). Catalysed by ribulose-phosphate 3-epimerase: rpe (CGLY_08395).
